Organism: Methylophaga nitratireducenticrescens JAM1, genome GCF_000260985.4 (Gammaproteobacteria); 6 of 8 orthologous groups of one pathway present.

- PlsC, 1-acyl-sn-glycerol-3-phosphate acyltransferase (COG0204; EC 2.3.1.51): Q7A_RS02875 (WP_014705831.1, 250 aa), Q7A_RS14565 (WP_014707603.1, 224 aa)
- CdsA, CDP-diglyceride synthetase (COG0575; EC 2.7.7.41): Q7A_RS05525 (WP_014706345.1, 274 aa)
- Cls, Phosphatidylserine/phosphatidylglycerophosphate/cardiolipin synthase (COG1502; EC 2.7.8.8): Q7A_RS00420 (WP_014705329.1, 487 aa), Q7A_RS01980 (WP_014705651.1, 705 aa)
- Psd, Phosphatidylserine decarboxylase (COG0688; EC 4.1.1.65): Q7A_RS12995 (WP_238595917.1, 296 aa)
- PgsA, Phosphatidylglycerophosphate synthase (COG0558; EC 2.7.8.5): Q7A_RS10035 (WP_041354532.1, 185 aa), Q7A_RS11590 (WP_014707789.1, 185 aa)
- PgpA, Phosphatidylglycerophosphatase A (COG1267; EC 3.1.3.27): Q7A_RS04745 (WP_014706197.1, 162 aa)
Not found in this genome: PlsB (COG2937), PgpB (COG0671)

Pathway or system: Phospholipid biosynthesis.
